Organism: Enterobius vermicularis. Proteins placed by automatic annotation (unreviewed entries).

Sub-pathway: pyruvate from L-alanine
Step 1 of 1: alanine transaminase (EC 2.6.1.2). Genes: EVEC_LOCUS245 (A0A0N4UT30), EVEC_LOCUS3906 (A0A0N4V2H4)
  L-alanine + 2-oxoglutarate = pyruvate + L-glutamate [RHEA:19453]

Pathway: L-alanine degradation via transaminase pathway (amino-acid degradation) in Enterobius vermicularis.
